# Enzyme classification > EC_1 oxidoreductases > EC_1.4 oxidoreductase acting on CH-NH2 group of donor

Organism: Magnolia biondii
Source: MapMan bin assignment (PLAZA 5.0)

Genes assigned to this bin (3):
- MBI02_g18292_MAGBIO
- MBI06_g18790_MAGBIO
- MBI17_g06166_MAGBIO

Identifier: 50.1.4
Parent bin: Enzyme classification > EC_1 oxidoreductases
